Methanofuran biosynthesis in Methanofollis tationis

Class: Cofactor biosynthesis. Proteins placed by automatic annotation (unreviewed entries).

Member: tyrosine decarboxylase (EC 4.1.1.25); aspartate 1-decarboxylase (EC 4.1.1.11). Genes: mfnA (HWN36_04230, A0A7K4HMN4)
  L-tyrosine + H(+) = tyramine + CO2 [RHEA:14345]
  L-aspartate + H(+) = beta-alanine + CO2 [RHEA:19497]
Member: (5-formylfuran-3-yl)methyl phosphate synthase (EC 4.2.3.153). Genes: mfnB (HWN36_01690, A0A7K4HLB0)
  2 D-glyceraldehyde 3-phosphate = 4-(hydroxymethyl)-2-furancarboxaldehyde phosphate + phosphate + 2 H2O [RHEA:43536]
